Coagulation factor V (Hephaestin, Heph, UniProt Q920H8)

Organism: Rattus norvegicus
EC: 1.-.-.-

Reactions it takes part in:
Coagulation factor V => Coagulation factor Va; catalysed by Thrombin

Function:
May function as a ferroxidase for ferrous (II) to ferric ion (III) conversion and may be involved in copper transport and homeostasis. Implicated in iron homeostasis and may mediate iron efflux associated to ferroportin 1 (By similarity).